One subsystem of AGORA2 Klebsiella pneumoniae CHS222, a genome-scale metabolic model of Klebsiella pneumoniae CHS222, version 2.01: 9 reactions and 11 genes.
Reactions are grouped by the subsystem they have in other AGORA2 strains.

1. glutamate racemase, EC 5.1.1.3
   D-Glutamate <-> L-glutamate  (cytoplasm)
   Genes: Klebsiella_pneumoniae_CHS222__.RAST.CDS.2842

2. Glutamine Synthetase, EC 6.3.1.2
   ATP + L-glutamate + Ammonium -> ADP + L-glutamine + H+ + phosphate  (cytoplasm)
   Genes: Klebsiella_pneumoniae_CHS222__.RAST.CDS.2761

3. glutaminase, EC 1.4.1.13, 1.4.7.1, 3.5.1.2, 3.5.1.38, 4.3.3.6, 6.3.4.2, 6.3.5.2, 6.3.5.4, 6.3.5.5
   L-glutamine + H2O -> L-glutamate + Ammonium  (cytoplasm)
   Genes: Klebsiella_pneumoniae_CHS222__.RAST.CDS.5313

4. glutamate dehydrogenase (NAD), EC 1.4.1.4
   L-glutamate + H2O + NAD+ -> 2-Oxoglutarate + H+ + NADH + Ammonium  (cytoplasm)
   Genes: Klebsiella_pneumoniae_CHS222__.RAST.CDS.5141

5. 4-aminobutyrate transaminase, EC 2.6.1.19
   4-Aminobutanoate + 2-Oxoglutarate -> L-glutamate + Succinic semialdehyde  (cytoplasm)
   Genes: Klebsiella_pneumoniae_CHS222__.RAST.CDS.3707 or Klebsiella_pneumoniae_CHS222__.RAST.CDS.2407

6. glutamate dehydrogenase (NADP), EC 1.4.1.4
   L-glutamate + H2O + NADP+ <-> 2-Oxoglutarate + H+ + NADPH + Ammonium  (cytoplasm)
   Genes: Klebsiella_pneumoniae_CHS222__.RAST.CDS.4826 or Klebsiella_pneumoniae_CHS222__.RAST.CDS.5141

7. L-Glutamate:NADP+ oxidoreductase (transaminating), EC 1.4.1.13
   2 L-glutamate + NADP+ <-> 2-Oxoglutarate + L-glutamine + H+ + NADPH  (cytoplasm)
   Genes: (Klebsiella_pneumoniae_CHS222__.RAST.CDS.1229 or Klebsiella_pneumoniae_CHS222__.RAST.CDS.2191) and Klebsiella_pneumoniae_CHS222__.RAST.CDS.2190

8. 1-pyrroline-5-carboxylate dehydrogenase, EC 1.5.1.12
   1-Pyrroline-5-carboxylate + 2 H2O + NAD+ -> L-glutamate + H+ + NADH  (cytoplasm)
   Genes: Klebsiella_pneumoniae_CHS222__.RAST.CDS.4647

9. 1-pyrroline-5-carboxylate dehydrogenase, EC 1.5.1.12
   L-Glutamate 5-semialdehyde + H2O + NAD+ -> L-glutamate + 2 H+ + NADH  (cytoplasm)
   Genes: Klebsiella_pneumoniae_CHS222__.RAST.CDS.4647

Subsystem: Glutamate metabolism